Malate-aspartate shuttle
Organism: Danio rerio. WikiPathways WP4315.
This pathway was inferred from Homo sapiens pathway WP4315.gpml (WP4315_r134827) with a 100.0% conversion rate.
Classified as: classic metabolic pathway; citric acid cycle pathway; aspartic acid/aspartate metabolic pathway

The malate-aspartate shuttle (sometimes also the malate shuttle) is a biochemical system for translocating electrons produced during glycolysis across the semipermeable inner membrane of the mitochondrion for oxidative phosphorylation in eukaryotes. These electrons enter the electron transport chain of the mitochondria via reduction equivalents to generate ATP. The shuttle system is required because the mitochondrial inner membrane is impermeable to NADH, the primary reducing equivalent of the electron transport chain. To circumvent this, malate carries the reducing equivalents across the membrane.
https://en.wikipedia.org/wiki/Malate-aspartate_shuttle

How the pathway is wired (the order is not curated; it follows the arrows of the diagram):
1. (S)-malate -> (S)-malate (dashed line)
2. (S)-malate -> Oxalacetate (catalysed by mdh1aa)
3. slc25a11 -> a-Ketoglutarate (dashed line)
4. a-Ketoglutarate -> Glutamate (catalysed by got2a)
5. Glutamate -> slc1a3a (dashed line)
6. slc1a3a -> Glutamate
7. Glutamate -> a-Ketoglutarate (catalysed by got2a)
8. Glutamate -> Aspartate (catalysed by got2a)
9. a-Ketoglutarate -> slc25a11 (dashed line)
10. Aspartate -> Aspartate (dashed line)
11. Aspartate -> Oxalacetate (catalysed by got2a)
12. Oxalacetate -> (S)-malate

Members (4): slc25a11, slc1a3a, got2a, mdh1aa

Compounds: Aspartate, Glutamate, a-Ketoglutarate, Oxalacetate, (S)-malate

Diagram labels: Mitochondrion
References:
- Wang YP et al. (2016) Arginine Methylation of MDH1 by CARM1 Inhibits Glutamine Metabolism and Suppresses Pancreatic Cancer. Mol Cell. PMID 27840030
- Lu M et al. (2008) Role of the malate-aspartate shuttle on the metabolic response to myocardial ischemia. J Theor Biol. PMID 18603266